Pathway: Mucin type O-glycan biosynthesis - Microtus oregoni (creeping vole)
KEGG pathway morg00512
Organism: Microtus oregoni (creeping vole) (Eukaryotes > Animals > Mammals > Rodents)
Projected from a reference pathway through KEGG orthologs, so not all of it need apply to this organism.
Class: Metabolism > Glycan biosynthesis and metabolism

O-glycans are a class of glycans that modify serine or threonine residues of proteins. Biosynthesis of O-glycans starts from the transfer of N-acetylgalactosamine (GalNAc) to serine or threonine. The first GalNAc may be extended with sugars including galactose, N-acetylglucosamine, fucose, or sialic acid, but not mannose, glucose, or xylose. Depending on the sugars added, there are four common O-glycan core structures, cores 1 through 4, and an additional four, cores 5 though 8. Mucins are highly O-glycosylated glycoproteins ubiquitous in mucous secretions on cell surfaces and in body fluids. Mucin O-glycans can be branched, and many sugars or groups of sugars are antigenic. Important modifications of mucin O-glycans include O-acetylation of sialic acid and O-sulfation of galactose and N-acetylglucosamine.

## O-glycan biosynthesis, mucin type core (module M00056, complete in this genome)
Step 1: [Protein]-L-serine + UDP-N-acetyl-D-galactosamine => Tn antigen. UDP-N-acetyl-D-galactosamine + [Protein]-L-serine <=> UDP + Tn antigen (R05907, EC 2.4.1.41). Catalysed by polypeptide N-acetylgalactosaminyltransferase: Galnt14 (121432915), Galnt5 (121433220), Galnt13 (121433239), Galnt3 (121433281), Galnt8 (121436276), Galntl5 (121439939), Galnt11 (121440023), Galnt6 (121441489), 121441863, Galnt17 (121446105), Galnt9 (121446351), Galnt2 (121447199), Galnt16 (121452442), 121453458, Galnt15 (121454868), Galnt10 (121456505), Galnt18 (121458060), Galnt12 (121458344), Galnt4 (121461412), Galnt7 (121462210), Galntl6 (121462341).
Step 2: Tn antigen => Thomsen-Friedenreich antigen. UDP-D-galactose + Tn antigen <=> UDP + Thomsen-Friedenreich antigen (R05908, EC 2.4.1.122). Catalysed by glycoprotein-N-acetylgalactosamine 3-beta-galactosyltransferase: 121458247, C1galt1 (121463345); C1GALT1-specific chaperone 1: C1galt1c1 (121439474), 121460614.
Step 3: Thomsen-Friedenreich antigen => (Gal)1 (GalNAc)1 (GlcNAc)1 (Ser/Thr)1. UDP-N-acetyl-D-glucosamine + Thomsen-Friedenreich antigen <=> UDP + G00025 (R05912, EC 2.4.1.102). Catalysed by beta-1,3-galactosyl-O-glycosyl-glycoprotein beta-1,6-N-acetylglucosaminyltransferase: Gcnt1 (121454000); N-acetylglucosaminyltransferase 3, mucin type: Gcnt3 (121466015); beta-1,6-N-acetylglucosaminyltransferase 4: Gcnt4 (121455569).
Step 4: From the product of step 1: Tn antigen => (GalNAc)1 (GlcNAc)1 (Ser/Thr)1. Reaction R05909. No gene is listed for this step.
Step 5: (GalNAc)1 (GlcNAc)1 (Ser/Thr)1 => (GalNAc)1 (GlcNAc)2 (Ser/Thr)1. UDP-N-acetyl-D-glucosamine + G00028 <=> UDP + G00029 (R05915, EC 2.4.1.148). Catalysed by N-acetylglucosaminyltransferase 3, mucin type: Gcnt3.
Step 6: From the product of step 1: Tn antigen => (GalNAc)1 (GlcNAc)1 (Ser/Thr)1. UDP-N-acetyl-D-glucosamine + Tn antigen <=> UDP + G00031 (R05910, EC 2.4.1.102). Catalysed by beta-1,3-galactosyl-O-glycosyl-glycoprotein beta-1,6-N-acetylglucosaminyltransferase: Gcnt1.

## Further reactions
  Thomsen-Friedenreich antigen => Sialyl T antigen. CMP-N-acetylneuraminate + Thomsen-Friedenreich antigen <=> CMP + Sialyl T antigen (R05913, EC 2.4.3.4). Catalysed by beta-galactoside alpha-2,3-sialyltransferase (sialyltransferase 4A): St3gal1 (121461291); beta-galactoside alpha-2,3-sialyltransferase (sialyltransferase 4B): St3gal2 (121447088).
  Sialyl T antigen => (Gal)1 (GalNAc)1 (Neu5Ac)2 (Ser/Thr)1. CMP-N-acetylneuraminate + Sialyl T antigen <=> CMP + G00027 (R05914, EC 2.4.3.3, 2.4.3.7). Catalysed by N-acetylgalactosaminide alpha-2,6-sialyltransferase (sialyltransferase 7C): St6galnac3 (121447740); N-acetylgalactosaminide alpha-2,6-sialyltransferase (sialyltransferase 7D): St6galnac4 (121462481); alpha-N-acetylgalactosaminide alpha-2,6-sialyltransferase (sialyltransferase 7B): St6galnac2 (121436216).
  Thomsen-Friedenreich antigen => (Gal)1 (GalNAc)1 (Neu5Ac)1 (Ser/Thr)1. CMP-N-acetylneuraminate + Thomsen-Friedenreich antigen <=> CMP + G10794 (R12704, EC 2.4.3.3). Catalysed by alpha-N-acetylgalactosaminide alpha-2,6-sialyltransferase (sialyltransferase 7B): St6galnac2.
  Thomsen-Friedenreich antigen => (Gal)1 (GalNAc)1 (GlcNAc)1 (Ser/Thr)1. UDP-N-acetyl-D-glucosamine + Thomsen-Friedenreich antigen <=> UDP + G13153 (R12705). Catalysed by beta-1,3-N-acetylglucosaminyltransferase 3: B3gnt3 (121462729).
  (GalNAc)1 (GlcNAc)1 (Ser/Thr)1 => (Gal)1 (GalNAc)1 (GlcNAc)1 (Ser/Thr)1. UDP-D-galactose + G00031 <=> UDP + G00032 (R07628, EC 2.4.1.-). Catalysed by beta-1,4-galactosyltransferase 5: B4galt5 (121460149).

## Modules complete in this genome
  O-glycan biosynthesis, mucin type core (M00056)
